Organism: Sesamum indicum
Source: PlantRegMap
Method: promoter motif matches that lie in conserved elements or pass the FunTFBS conservation filter

Targets with a functional binding site (FunTFBS) (3):
LOC105172039, LOC105176329, LOC105161045

Targets with a motif in a conserved element (38):
LOC105176404, TRNAS-UGA, LOC105168213, LOC105178330, LOC105179692, LOC105172736, LOC105164002, LOC105168029, LOC105159030, LOC105155737, LOC105159996, LOC105161366, LOC105173642, LOC105169547, LOC105178056, LOC105172645, LOC105160717, LOC105168353, LOC105160989, LOC105166424, TRNAS-AGA, LOC105174574, LOC105161068, LOC105179911, LOC105160123,
LOC105175359, LOC105156418, LOC105180171, LOC105162763, LOC105157619, LOC105168212, LOC105179719, LOC105167545, LOC105161473, LOC105171327, LOC105175563, LOC105172827, LOC105163362

Regulon: LOC105169036 targets
Product: uncharacterized LOC105169036
